Peptidoglycan recycling in Pannonibacter phragmitetus

Class: Cell wall biogenesis. Proteins placed by automatic annotation (unreviewed entries).

Member: anhydro-N-acetylmuramic acid kinase (EC 2.7.1.170). Genes: anmK (APZ00_02330, A0A0L0J3Z7)
  1,6-anhydro-N-acetyl-beta-muramate + ATP + H2O = N-acetyl-D-muramate 6-phosphate + ADP + H(+) [RHEA:24952]
